Organism: Galdieria sulphuraria
Source: MapMan bin assignment (Mercator4 X4, Ensembl Plants 39)

Plastidial SUF system (8):
- Gasu_24480 (ABC transporter, Fe-S cluster assembly protein SufD, transmembrane)
- Gasu_44650 (ATP-binding protein involved in chromosome partitioning)
- Gasu_55390 (cysteine desulfuration protein SufE (plastid))
- Gasu_18770 (cysteine desulfurase / selenocysteine lyase)
- Gasu_40640
- Gasu_58400 (iron-sulfur cluster scaffold protein)
- Gasu_16210 (iron-sulfur cluster scaffold protein)
- Gasu_63130

Mitochondrial ISC system (16):
- Gasu_51530 (molecular chaperone DnaK)
- Gasu_18250 (ABC transporter, subfamily B, ATP-binding & transmembrane domain)
- Gasu_63080
- Gasu_34510 (nitrogen fixation protein NifU)
- Gasu_42010 (uncharacterized protein)
- Gasu_45420 (ABC transporter, subfamily B, ATP-binding & transmembrane domain)
- Gasu_42860 (putative iron-sulfur cluster scaffold protein)
- Gasu_44570 (adrenodoxin-like ferredoxin 1)
- Gasu_25010 (aminomethyltransferase)
- Gasu_51770 (cysteine desulfurase)
- Gasu_44650 (ATP-binding protein involved in chromosome partitioning)
- Gasu_28650 (molecular chaperone HscB)
- Gasu_09560 (ATP-binding protein involved in chromosome partitioning)
- Gasu_47540 (uncharacterized protein)
- Gasu_05350 (ferredoxin--NADP+ reductase)
- Gasu_29880 (ABC transporter, subfamily B, ATP-binding & transmembrane domain)

Cytosolic CIA system (3):
Gasu_53340 Gasu_25140 Gasu_39260

MapMan bin: Coenzyme metabolism > iron-sulfur cluster assembly machineries
Identifier: 7.11
Parent bin: Coenzyme metabolism
Child terms with annotated genes: Coenzyme metabolism > iron-sulfur cluster assembly machineries > plastidial SUF system (8); Coenzyme metabolism > iron-sulfur cluster assembly machineries > mitochondrial ISC system (16); Coenzyme metabolism > iron-sulfur cluster assembly machineries > cytosolic CIA system (3)
